Organism: Cupriavidus necator N-1, genome GCF_000219215.1 (Betaproteobacteria); 11 of 18 orthologous groups of one pathway present.

- Glk, Glucokinase (COG0837; EC 2.7.1.2): CNE_RS30125 (WP_013954086.1, 337 aa)
- Pgi, Glucose-6-phosphate isomerase (COG0166; EC 5.3.1.9): CNE_RS07435 (WP_013956506.1, 547 aa), CNE_RS25370 (WP_013953155.1, 544 aa), CNE_RS42680 (WP_013955415.1, 127 aa)
- RbsK, 6-phosphofructokinase, ribokinase family (COG0524; EC 2.7.1.11): CNE_RS15290 (WP_013958001.1, 315 aa), CNE_RS23845 (WP_013952848.1, 311 aa), CNE_RS25375 (WP_013953156.1, 303 aa), CNE_RS26625 (WP_013953396.1, 314 aa)
- Fba, Fructose bisphosphate aldolase, class II (COG0191; EC 4.1.2.13): CNE_RS02930 (WP_013955648.1, 354 aa), CNE_RS24620 (WP_013953000.1, 345 aa)
- Fba1, Fructose bisphosphate aldolase, class I (COG3588; EC 4.1.2.13): CNE_RS19620 (WP_013952012.1, 339 aa)
- TpiA, Triosephosphate isomerase (COG0149; EC 5.3.1.1): CNE_RS04810 (WP_013956011.1, 245 aa)
- GapA, Glyceraldehyde-3-phosphate dehydrogenase (COG0057; EC 1.2.1.12): CNE_RS15140 (WP_010813209.1, 332 aa), CNE_RS24630 (WP_013953002.1, 336 aa)
- Pgk, 3-phosphoglycerate kinase (COG0126; EC 2.7.2.3): CNE_RS02920 (WP_013955645.1, 398 aa), CNE_RS24625 (WP_013953001.1, 412 aa)
- GpmA, Phosphoglycerate mutase, BPG-dependent (COG0588; EC 5.4.2.11): CNE_RS01715 (WP_010814831.1, 248 aa)
- Eno, Enolase (COG0148; EC 4.2.1.11): CNE_RS05525 (WP_013956143.1, 429 aa), CNE_RS10030 (WP_013957026.1, 428 aa)
- PykF, Pyruvate kinase (COG0469; EC 2.7.1.40): CNE_RS02925 (WP_013955647.1, 478 aa), CNE_RS10035 (WP_013957027.1, 472 aa), CNE_RS17355 (WP_013958349.1, 487 aa), CNE_RS22620 (WP_013952602.1, 472 aa)
Not found in this genome: Hxk (COG5026), OxdD (COG2140), PfkA (COG0205), Pfk2 (COG4809), FbaB (COG1830), GpmI (COG0696), ApgM (COG3635)

Pathway or system: Glycolysis.
